A KEGG organism pathway
Organism: Pseudomonas moorei (Prokaryotes > Bacteria > other Gammaproteobacteria > Pseudomonas)
Derived from the reference map by orthology, which does not show that the pathway is active here.

Reaction sequence 1
1) Uracil <=> 5,6-Dihydrouracil. 5,6-Dihydrouracil + NAD+ <=> Uracil + NADH + H+ (R00977, EC 1.3.1.1). Catalysed by dihydropyrimidine dehydrogenase (NAD+) subunit PreT: PMm318_A46650; dihydropyrimidine dehydrogenase (NAD+) subunit PreA: preA (PMm318_A46660).
2) 5,6-Dihydrouracil <=> 3-Ureidopropionate. 5,6-Dihydrouracil + H2O <=> 3-Ureidopropionate (R02269, EC 3.5.2.2). Catalysed by dihydropyrimidinase: hydA (PMm318_A46640).
3) 3-Ureidopropionate <=> beta-Alanine. 3-Ureidopropionate + H2O <=> beta-Alanine + CO2 + Ammonia (R00905, EC 3.5.1.6). Catalysed by beta-ureidopropionase / N-carbamoyl-L-amino-acid hydrolase: PMm318_A46620.
4) New starting compound: Thymine => (R)-5,6-Dihydrothymine. (R)-5,6-Dihydrothymine + NAD+ <=> Thymine + NADH + H+ (R11026, EC 1.3.1.1). Catalysed by dihydropyrimidine dehydrogenase (NAD+) subunit PreT: PMm318_A46650; dihydropyrimidine dehydrogenase (NAD+) subunit PreA: preA.
5) (R)-5,6-Dihydrothymine => (R)-3-Ureidoisobutyrate. (R)-5,6-Dihydrothymine + H2O <=> (R)-3-Ureidoisobutyrate (R03055, EC 3.5.2.2). Catalysed by dihydropyrimidinase: hydA.
6) (R)-3-Ureidoisobutyrate => (R)-3-Amino-2-methylpropanoate. (R)-3-Ureidoisobutyrate + H2O <=> (R)-3-Amino-2-methylpropanoate + CO2 + Ammonia (R04666, EC 3.5.1.6). Catalysed by beta-ureidopropionase / N-carbamoyl-L-amino-acid hydrolase: PMm318_A46620.

Further reactions
Propanoyl-CoA <=> Propenoyl-CoA. Electron-transferring flavoprotein + Propanoyl-CoA <=> Reduced electron-transferring flavoprotein + Propenoyl-CoA (R04432, EC 1.3.8.1). Catalysed by butyryl-CoA dehydrogenase: PMm318_A41320.
Propenoyl-CoA <=> 3-Hydroxypropionyl-CoA. 3-Hydroxypropionyl-CoA <=> Propenoyl-CoA + H2O (R03045, EC 4.2.1.17). Catalysed by enoyl-CoA hydratase: PMm318_A41330, PMm318_A53740; 3-hydroxyacyl-CoA dehydrogenase / enoyl-CoA hydratase / 3-hydroxybutyryl-CoA epimerase: PMm318_A55010; 3-hydroxyacyl-CoA dehydrogenase / enoyl-CoA hydratase / 3-hydroxybutyryl-CoA epimerase / enoyl-CoA isomerase: fadB (PMm318_A29980).
3-Oxopropanoate => Acetyl-CoA. 3-Oxopropanoate + CoA + NAD+ <=> Acetyl-CoA + CO2 + NADH + H+ (R00705, EC 1.2.1.18, 1.2.1.27). Catalysed by malonate-semialdehyde dehydrogenase (acetylating) / methylmalonate-semialdehyde dehydrogenase: PMm318_A18610, PMm318_A18660, PMm318_A35110, PMm318_A35810, PMm318_A36780.
3-Oxopropanoate => Acetyl-CoA. 3-Oxopropanoate + CoA + NADP+ <=> Acetyl-CoA + CO2 + NADPH + H+ (R00706, EC 1.2.1.18). Catalysed by malonate-semialdehyde dehydrogenase (acetylating) / methylmalonate-semialdehyde dehydrogenase: PMm318_A18610, PMm318_A18660, PMm318_A35110, PMm318_A35810, PMm318_A36780.
3-Oxopropanoate <=> beta-Alanine. L-Alanine + 3-Oxopropanoate <=> Pyruvate + beta-Alanine (R00907, EC 2.6.1.18). Catalysed by beta-alanine--pyruvate transaminase: PMm318_A18600.
beta-Alanine <=> 3-Oxopropanoate. beta-Alanine + 2-Oxoglutarate <=> 3-Oxopropanoate + L-Glutamate (R00908, EC 2.6.1.19). Catalysed by 4-aminobutyrate aminotransferase / (S)-3-amino-2-methylpropionate transaminase / 5-aminovalerate transaminase: PMm318_A22530.
beta-Alanine => Pantothenate. ATP + (R)-Pantoate + beta-Alanine <=> AMP + Diphosphate + Pantothenate (R02473, EC 6.3.2.1). Catalysed by pantoate--beta-alanine ligase: panC (PMm318_A03600).
L-Aspartate => beta-Alanine. L-Aspartate <=> beta-Alanine + CO2 (R00489, EC 4.1.1.11). Catalysed by aspartate 1-decarboxylase: PMm318_A03610.
3-Aminopropanal => beta-Alanine. 3-Aminopropanal + NAD+ + H2O <=> beta-Alanine + NADH + H+ (R00904, EC 1.2.1.3). Catalysed by aldehyde dehydrogenase (NAD+): PMm318_A41750, dhaS (PMm318_A50780).
4-Aminobutyraldehyde => 4-Aminobutanoate. 4-Aminobutyraldehyde + NAD+ + H2O <=> 4-Aminobutanoate + NADH + H+ (R02549, EC 1.2.1.19, 1.2.1.3). Catalysed by aldehyde dehydrogenase (NAD+): PMm318_A41750, dhaS; aminobutyraldehyde dehydrogenase: patD_1 (PMm318_A22710), PMm318_A22770, patD_2 (PMm318_A26010).
1,3-Diaminopropane => 3-Aminopropanal. 1,3-Diaminopropane + Oxygen + H2O <=> 3-Aminopropanal + Ammonia + Hydrogen peroxide (R03139, EC 1.4.3.21). Catalysed by primary-amine oxidase: tynA (PMm318_A53650).

Name of this pathway: beta-Alanine metabolism - Pseudomonas moorei
KEGG pathway pmor00410
Class: Metabolism > Metabolism of other amino acids

Modules complete in this genome
Pyrimidine degradation, uracil => beta-alanine, thymine => 3-aminoisobutanoate (M00046)
